Organism: Eucalyptus grandis
Source: MapMan bin assignment (PLAZA 5.0)

Genes assigned to this bin (2):
- LOC104443618 (light-harvesting complex-like protein 3 isotype 2, chloroplastic)
- LOC104415735 (light-harvesting complex-like protein 3 isotype 1, chloroplastic)

MapMan bin: Photosynthesis > photophosphorylation > photosystem II > assembly > LHCII-stabilizing factor  (SEP3)
Identifier: 1.1.1.3.23
Parent bin: Photosynthesis > photophosphorylation > photosystem II > assembly
